(R)-noradrenaline biosynthesis in Gopherus agassizii

Class: Catecholamine biosynthesis. Proteins placed by automatic annotation (unreviewed entries).

Sub-pathway: (R)-noradrenaline from dopamine
Step 1 of 1: dopamine beta-monooxygenase (EC 1.14.17.1). Genes: ENSGAGG00000023607.1 (A0A452IYD6)
  dopamine + 2 L-ascorbate + O2 = (R)-noradrenaline + 2 monodehydro-L-ascorbate radical + H2O [RHEA:19117]
